Nucleotide Metabolism in Bacillus akibai JCM 9157
Subsystem of EMBL GEMs Bacillus akibai JCM 9157, a genome-scale metabolic model of Bacillus akibai JCM 9157. It holds 6 reactions and 4 genes.
The model file names no subsystems; reactions are grouped by the subsystem or pathway that their identifiers have in BiGG, VMH, KEGG or MetaCyc, so a group may be only a fragment of its pathway.

1. Adenylate kinase (Inorganic triphosphate) (ADK2), EC 2.7.4.3
   AMP + Inorganic triphosphate <-> ADP + Diphosphate  (cytosol)
   Genes: WP_035664764.1

2. CMP deaminase (CMPDAi), EC 3.5.4.12
   CMP + H+ + H2O -> Ammonium + UMP  (cytosol)
   Genes: WP_035661391.1

3. CTP synthase  NH3 (CTPS1), EC 6.3.4.2
   ATP + Ammonium + UTP -> ADP + CTP + 2 H+ + Phosphate  (cytosol)
   Genes: WP_035661947.1

4. 5-Methylcytosine aminohydrolase (MCSNAH), EC 3.5.4.1
   H+ + H2O + 5-Methylcytosine <-> Ammonium + Thymine  (cytosol)
   Genes: WP_035667796.1

5. Nicotinamide adenine dinucleotide phosphate cyclase (NADPC)
   NADP+ -> NMN + 3',5'-cyclic adenosine monophosphate-2'-phosphate  (cytosol)

6. 3',5'-cyclic adenylate-2'-phosphate 2'-phosphatase (CAMPP)
   H2O + 3',5'-cyclic adenosine monophosphate-2'-phosphate -> CAMP + H+ + Phosphate  (cytosol)